Fatty acid beta-oxidation in Canis lupus familiaris

Class: Lipid metabolism. Proteins placed by automatic annotation (unreviewed entries).

Member: carnitine O-palmitoyltransferase (EC 2.3.1.21). Genes: CPT1A (A0A8I3N3L8), CPT1B (A0A8I3Q249)
  (R)-carnitine + hexadecanoyl-CoA = O-hexadecanoyl-(R)-carnitine + CoA [RHEA:12661]
Member: carnitine O-palmitoyltransferase (EC 2.3.1.21); carnitine O-octanoyltransferase (EC 2.3.1.137). Genes: CPT2 (A0A8I3P3L5)
  (R)-carnitine + hexadecanoyl-CoA = O-hexadecanoyl-(R)-carnitine + CoA [RHEA:12661]
  octanoyl-CoA + (R)-carnitine = O-octanoyl-(R)-carnitine + CoA [RHEA:17177]
  4,8-dimethylnonanoyl-CoA + (R)-carnitine = O-4,8-dimethylnonanoyl-(R)-carnitine + CoA [RHEA:44860]
  dodecanoyl-CoA + (R)-carnitine = O-dodecanoyl-R-carnitine + CoA [RHEA:40279]
  decanoyl-CoA + (R)-carnitine = O-decanoyl-(R)-carnitine + CoA [RHEA:44828]
  (R)-carnitine + octadecanoyl-CoA = O-octadecanoyl-(R)-carnitine + CoA [RHEA:44840]
  (5Z)-tetradecenoyl-CoA + (R)-carnitine = O-(5Z)-tetradecenoyl-(R)-carnitine + CoA [RHEA:44852]
  tetradecanoyl-CoA + (R)-carnitine = O-tetradecanoyl-(R)-carnitine + CoA [RHEA:44832]
  (R)-carnitine + (9Z)-octadecenoyl-CoA = O-(9Z)-octadecenoyl-(R)-carnitine + CoA [RHEA:44856]
  (9Z)-tetradecenoyl-CoA + (R)-carnitine = O-(9Z)-tetradecenoyl-(R)-carnitine + CoA [RHEA:44848]
  eicosanoyl-CoA + (R)-carnitine = O-eicosanoyl-(R)-carnitine + CoA [RHEA:44844]
Member: carnitine O-palmitoyltransferase (EC 2.3.1.21); carnitine O-octanoyltransferase (EC 2.3.1.137). Genes: CPT2 (A0A8I3NSG5)
  (R)-carnitine + hexadecanoyl-CoA = O-hexadecanoyl-(R)-carnitine + CoA [RHEA:12661]
  octanoyl-CoA + (R)-carnitine = O-octanoyl-(R)-carnitine + CoA [RHEA:17177]
  4,8-dimethylnonanoyl-CoA + (R)-carnitine = O-4,8-dimethylnonanoyl-(R)-carnitine + CoA [RHEA:44860]
  decanoyl-CoA + (R)-carnitine = O-decanoyl-(R)-carnitine + CoA [RHEA:44828]
  (R)-carnitine + octadecanoyl-CoA = O-octadecanoyl-(R)-carnitine + CoA [RHEA:44840]
  dodecanoyl-CoA + (R)-carnitine = O-dodecanoyl-R-carnitine + CoA [RHEA:40279]
  tetradecanoyl-CoA + (R)-carnitine = O-tetradecanoyl-(R)-carnitine + CoA [RHEA:44832]
  (R)-carnitine + (9Z)-octadecenoyl-CoA = O-(9Z)-octadecenoyl-(R)-carnitine + CoA [RHEA:44856]
  (5Z)-tetradecenoyl-CoA + (R)-carnitine = O-(5Z)-tetradecenoyl-(R)-carnitine + CoA [RHEA:44852]
  eicosanoyl-CoA + (R)-carnitine = O-eicosanoyl-(R)-carnitine + CoA [RHEA:44844]
  (9Z)-tetradecenoyl-CoA + (R)-carnitine = O-(9Z)-tetradecenoyl-(R)-carnitine + CoA [RHEA:44848]
Member: carnitine O-palmitoyltransferase (EC 2.3.1.21); carnitine O-octanoyltransferase (EC 2.3.1.137). Genes: CPT2 (A0A8I3NXQ0)
  (R)-carnitine + hexadecanoyl-CoA = O-hexadecanoyl-(R)-carnitine + CoA [RHEA:12661]
  octanoyl-CoA + (R)-carnitine = O-octanoyl-(R)-carnitine + CoA [RHEA:17177]
  4,8-dimethylnonanoyl-CoA + (R)-carnitine = O-4,8-dimethylnonanoyl-(R)-carnitine + CoA [RHEA:44860]
  (9Z)-tetradecenoyl-CoA + (R)-carnitine = O-(9Z)-tetradecenoyl-(R)-carnitine + CoA [RHEA:44848]
  eicosanoyl-CoA + (R)-carnitine = O-eicosanoyl-(R)-carnitine + CoA [RHEA:44844]
  tetradecanoyl-CoA + (R)-carnitine = O-tetradecanoyl-(R)-carnitine + CoA [RHEA:44832]
  (R)-carnitine + (9Z)-octadecenoyl-CoA = O-(9Z)-octadecenoyl-(R)-carnitine + CoA [RHEA:44856]
  (5Z)-tetradecenoyl-CoA + (R)-carnitine = O-(5Z)-tetradecenoyl-(R)-carnitine + CoA [RHEA:44852]
  decanoyl-CoA + (R)-carnitine = O-decanoyl-(R)-carnitine + CoA [RHEA:44828]
  (R)-carnitine + octadecanoyl-CoA = O-octadecanoyl-(R)-carnitine + CoA [RHEA:44840]
  dodecanoyl-CoA + (R)-carnitine = O-dodecanoyl-R-carnitine + CoA [RHEA:40279]
Member: carnitine O-palmitoyltransferase (EC 2.3.1.21); carnitine O-octanoyltransferase (EC 2.3.1.137). Genes: CPT2 (A0A8I3RZZ1)
  (R)-carnitine + hexadecanoyl-CoA = O-hexadecanoyl-(R)-carnitine + CoA [RHEA:12661]
  octanoyl-CoA + (R)-carnitine = O-octanoyl-(R)-carnitine + CoA [RHEA:17177]
  4,8-dimethylnonanoyl-CoA + (R)-carnitine = O-4,8-dimethylnonanoyl-(R)-carnitine + CoA [RHEA:44860]
  (5Z)-tetradecenoyl-CoA + (R)-carnitine = O-(5Z)-tetradecenoyl-(R)-carnitine + CoA [RHEA:44852]
  (9Z)-tetradecenoyl-CoA + (R)-carnitine = O-(9Z)-tetradecenoyl-(R)-carnitine + CoA [RHEA:44848]
  (R)-carnitine + (9Z)-octadecenoyl-CoA = O-(9Z)-octadecenoyl-(R)-carnitine + CoA [RHEA:44856]
  eicosanoyl-CoA + (R)-carnitine = O-eicosanoyl-(R)-carnitine + CoA [RHEA:44844]
  dodecanoyl-CoA + (R)-carnitine = O-dodecanoyl-R-carnitine + CoA [RHEA:40279]
  tetradecanoyl-CoA + (R)-carnitine = O-tetradecanoyl-(R)-carnitine + CoA [RHEA:44832]
  decanoyl-CoA + (R)-carnitine = O-decanoyl-(R)-carnitine + CoA [RHEA:44828]
  (R)-carnitine + octadecanoyl-CoA = O-octadecanoyl-(R)-carnitine + CoA [RHEA:44840]
Member: enoyl-CoA hydratase (EC 4.2.1.17); long-chain-3-hydroxyacyl-CoA dehydrogenase (EC 1.1.1.211). Genes: HADHA (A0A8I3PXQ7)
  a (3S)-3-hydroxyacyl-CoA = a (2E)-enoyl-CoA + H2O [RHEA:16105]
  a 4-saturated-(3S)-3-hydroxyacyl-CoA = a (3E)-enoyl-CoA + H2O [RHEA:20724]
  (3S)-hydroxyhexadecanoyl-CoA + NAD(+) = 3-oxohexadecanoyl-CoA + NADH + H(+) [RHEA:31159]
  (3S)-hydroxydecanoyl-CoA + NAD(+) = 3-oxodecanoyl-CoA + NADH + H(+) [RHEA:31187]
  (3S)-hydroxyhexadecanoyl-CoA = (2E)-hexadecenoyl-CoA + H2O [RHEA:31163]
  (3S)-hydroxyoctanoyl-CoA + NAD(+) = 3-oxooctanoyl-CoA + NADH + H(+) [RHEA:31195]
  (3S)-3-hydroxydodecanoyl-CoA = (2E)-dodecenoyl-CoA + H2O [RHEA:31075]
  (3S)-hydroxyoctanoyl-CoA = (2E)-octenoyl-CoA + H2O [RHEA:31199]
  (3S)-hydroxytetradecanoyl-CoA + NAD(+) = 3-oxotetradecanoyl-CoA + NADH + H(+) [RHEA:31167]
  (3S)-3-hydroxydodecanoyl-CoA + NAD(+) = 3-oxododecanoyl-CoA + NADH + H(+) [RHEA:31179]
  1'-[1,2-di-(9Z,12Z-octadecadienoyl)-sn-glycero-3-phospho]-3'-[1-(9Z,12Z-octadecadienoyl)-sn-glycero-3-phospho]-glycerol + hexadecanoyl-CoA = 1'-[1,2-di-(9Z,12Z-octadecadienoyl)-sn-glycero-3-phospho]-3'-[1-(9Z,12Z-octadecadienoyl)-2-hexadecanoyl-sn-glycero-3-phospho]-glycerol + CoA [RHEA:43680]
  1'-[1,2-di-(9Z,12Z-octadecadienoyl)-sn-glycero-3-phospho]-3'-[1-(9Z,12Z-octadecadienoyl)-sn-glycero-3-phospho]-glycerol + (9Z,12Z)-octadecadienoyl-CoA = 1',3'-bis-[1,2-di-(9Z,12Z-octadecadienoyl)-sn-glycero-3-phospho]-glycerol + CoA [RHEA:43672]
  1'-[1,2-di-(9Z,12Z-octadecadienoyl)-sn-glycero-3-phospho]-3'-[1-(9Z,12Z-octadecadienoyl)-sn-glycero-3-phospho]-glycerol + (9Z)-octadecenoyl-CoA = 1'-[1,2-di-(9Z,12Z-octadecadienoyl)-sn-glycero-3-phospho]-3'-[1-(9Z,12Z-octadecadienoyl)-2-(9Z-octadecenoyl)-sn-glycero-3-phospho]-glycerol + CoA [RHEA:43676]
  a long-chain (3S)-3-hydroxy fatty acyl-CoA + NAD(+) = a long-chain 3-oxo-fatty acyl-CoA + NADH + H(+) [RHEA:52656]
Member: enoyl-CoA hydratase (EC 4.2.1.17); long-chain-3-hydroxyacyl-CoA dehydrogenase (EC 1.1.1.211). Genes: HADHA (A0A8I3PUE4)
  a (3S)-3-hydroxyacyl-CoA = a (2E)-enoyl-CoA + H2O [RHEA:16105]
  a 4-saturated-(3S)-3-hydroxyacyl-CoA = a (3E)-enoyl-CoA + H2O [RHEA:20724]
  (3S)-hydroxyhexadecanoyl-CoA + NAD(+) = 3-oxohexadecanoyl-CoA + NADH + H(+) [RHEA:31159]
  (3S)-hydroxydecanoyl-CoA + NAD(+) = 3-oxodecanoyl-CoA + NADH + H(+) [RHEA:31187]
  (3S)-hydroxyoctanoyl-CoA + NAD(+) = 3-oxooctanoyl-CoA + NADH + H(+) [RHEA:31195]
  (3S)-hydroxyhexadecanoyl-CoA = (2E)-hexadecenoyl-CoA + H2O [RHEA:31163]
  (3S)-hydroxyoctanoyl-CoA = (2E)-octenoyl-CoA + H2O [RHEA:31199]
  (3S)-3-hydroxydodecanoyl-CoA = (2E)-dodecenoyl-CoA + H2O [RHEA:31075]
  (3S)-3-hydroxydodecanoyl-CoA + NAD(+) = 3-oxododecanoyl-CoA + NADH + H(+) [RHEA:31179]
  (3S)-hydroxytetradecanoyl-CoA + NAD(+) = 3-oxotetradecanoyl-CoA + NADH + H(+) [RHEA:31167]
  1'-[1,2-di-(9Z,12Z-octadecadienoyl)-sn-glycero-3-phospho]-3'-[1-(9Z,12Z-octadecadienoyl)-sn-glycero-3-phospho]-glycerol + (9Z)-octadecenoyl-CoA = 1'-[1,2-di-(9Z,12Z-octadecadienoyl)-sn-glycero-3-phospho]-3'-[1-(9Z,12Z-octadecadienoyl)-2-(9Z-octadecenoyl)-sn-glycero-3-phospho]-glycerol + CoA [RHEA:43676]
  1'-[1,2-di-(9Z,12Z-octadecadienoyl)-sn-glycero-3-phospho]-3'-[1-(9Z,12Z-octadecadienoyl)-sn-glycero-3-phospho]-glycerol + hexadecanoyl-CoA = 1'-[1,2-di-(9Z,12Z-octadecadienoyl)-sn-glycero-3-phospho]-3'-[1-(9Z,12Z-octadecadienoyl)-2-hexadecanoyl-sn-glycero-3-phospho]-glycerol + CoA [RHEA:43680]
  a long-chain (3S)-3-hydroxy fatty acyl-CoA + NAD(+) = a long-chain 3-oxo-fatty acyl-CoA + NADH + H(+) [RHEA:52656]
  1'-[1,2-di-(9Z,12Z-octadecadienoyl)-sn-glycero-3-phospho]-3'-[1-(9Z,12Z-octadecadienoyl)-sn-glycero-3-phospho]-glycerol + (9Z,12Z)-octadecadienoyl-CoA = 1',3'-bis-[1,2-di-(9Z,12Z-octadecadienoyl)-sn-glycero-3-phospho]-glycerol + CoA [RHEA:43672]
Member: carnitine O-octanoyltransferase (EC 2.3.1.137). Genes: CROT (A0A8I3NI10)
  octanoyl-CoA + (R)-carnitine = O-octanoyl-(R)-carnitine + CoA [RHEA:17177]
  4,8-dimethylnonanoyl-CoA + (R)-carnitine = O-4,8-dimethylnonanoyl-(R)-carnitine + CoA [RHEA:44860]
Member: palmitoyl-protein hydrolase (EC 3.1.2.22). Genes: CPT1C (A0A8I3PFF4)
  S-hexadecanoyl-L-cysteinyl-[protein] + H2O = L-cysteinyl-[protein] + hexadecanoate + H(+) [RHEA:19233]
Member: 3-hydroxyacyl-CoA dehydrogenase (EC 1.1.1.35); enoyl-CoA hydratase (EC 4.2.1.17); Delta(3)-Delta(2)-enoyl-CoA isomerase (EC 5.3.3.8). Genes: EHHADH (A0A8I3SCF0)
  a (3S)-3-hydroxyacyl-CoA + NAD(+) = a 3-oxoacyl-CoA + NADH + H(+) [RHEA:22432]
  a 4-saturated-(3S)-3-hydroxyacyl-CoA = a (3E)-enoyl-CoA + H2O [RHEA:20724]
  a (3E)-enoyl-CoA = a 4-saturated (2E)-enoyl-CoA [RHEA:45228]
  a (3Z)-enoyl-CoA = a 4-saturated (2E)-enoyl-CoA [RHEA:45900]
  (3S)-hydroxyhexadecanoyl-CoA + NAD(+) = 3-oxohexadecanoyl-CoA + NADH + H(+) [RHEA:31159]
  (3S)-hydroxyhexanoyl-CoA = (2E)-hexenoyl-CoA + H2O [RHEA:30547]
  (3S)-hydroxydecanoyl-CoA = (2E)-decenoyl-CoA + H2O [RHEA:31191]
  (3S)-hydroxydecanoyl-CoA + NAD(+) = 3-oxodecanoyl-CoA + NADH + H(+) [RHEA:31187]
  (3E)-decenoyl-CoA = (2E)-decenoyl-CoA [RHEA:45752]
  (3E)-hexenoyl-CoA = (2E)-hexenoyl-CoA [RHEA:45736]
  (3S)-hydroxyhexadecanoyl-CoA = (2E)-hexadecenoyl-CoA + H2O [RHEA:31163]
  (3Z)-hexenoyl-CoA = (2E)-hexenoyl-CoA [RHEA:45748]
  (3E,5Z)-tetradecadienoyl-CoA = (2E,5Z)-tetradecadienoyl-CoA [RHEA:47464]
  (3E,5Z)-octadienoyl-CoA = (2E,5Z)-octadienoyl-CoA [RHEA:49932]
  (2E)-hexadecenedioyl-CoA + H2O = (3S)-hydroxyhexadecanedioyl-CoA [RHEA:40259]
  (2S,3S)-3-hydroxy-2-methylbutanoyl-CoA = (2E)-2-methylbut-2-enoyl-CoA + H2O [RHEA:31119]
  (3S)-hydroxyhexadecanedioyl-CoA + NAD(+) = 3-oxohexadecanedioyl-CoA + NADH + H(+) [RHEA:40267]
Member: 3-hydroxyacyl-CoA dehydrogenase (EC 1.1.1.35); enoyl-CoA hydratase (EC 4.2.1.17); Delta(3)-Delta(2)-enoyl-CoA isomerase (EC 5.3.3.8). Genes: EHHADH (A0A8I3Q8A0)
  a (3S)-3-hydroxyacyl-CoA + NAD(+) = a 3-oxoacyl-CoA + NADH + H(+) [RHEA:22432]
  a 4-saturated-(3S)-3-hydroxyacyl-CoA = a (3E)-enoyl-CoA + H2O [RHEA:20724]
  a (3E)-enoyl-CoA = a 4-saturated (2E)-enoyl-CoA [RHEA:45228]
  a (3Z)-enoyl-CoA = a 4-saturated (2E)-enoyl-CoA [RHEA:45900]
  (3S)-hydroxyhexadecanoyl-CoA + NAD(+) = 3-oxohexadecanoyl-CoA + NADH + H(+) [RHEA:31159]
  (3S)-hydroxyhexanoyl-CoA = (2E)-hexenoyl-CoA + H2O [RHEA:30547]
  (3S)-hydroxydecanoyl-CoA = (2E)-decenoyl-CoA + H2O [RHEA:31191]
  (3S)-hydroxydecanoyl-CoA + NAD(+) = 3-oxodecanoyl-CoA + NADH + H(+) [RHEA:31187]
  (3E)-decenoyl-CoA = (2E)-decenoyl-CoA [RHEA:45752]
  (3E)-hexenoyl-CoA = (2E)-hexenoyl-CoA [RHEA:45736]
  (3S)-hydroxyhexadecanoyl-CoA = (2E)-hexadecenoyl-CoA + H2O [RHEA:31163]
  (3Z)-hexenoyl-CoA = (2E)-hexenoyl-CoA [RHEA:45748]
  (3E,5Z)-octadienoyl-CoA = (2E,5Z)-octadienoyl-CoA [RHEA:49932]
  (3E,5Z)-tetradecadienoyl-CoA = (2E,5Z)-tetradecadienoyl-CoA [RHEA:47464]
  (3S)-hydroxyhexadecanedioyl-CoA + NAD(+) = 3-oxohexadecanedioyl-CoA + NADH + H(+) [RHEA:40267]
  (2S,3S)-3-hydroxy-2-methylbutanoyl-CoA = (2E)-2-methylbut-2-enoyl-CoA + H2O [RHEA:31119]
  (2E)-hexadecenedioyl-CoA + H2O = (3S)-hydroxyhexadecanedioyl-CoA [RHEA:40259]
Member: 3-hydroxyacyl-CoA dehydrogenase (EC 1.1.1.35); enoyl-CoA hydratase (EC 4.2.1.17); Delta(3)-Delta(2)-enoyl-CoA isomerase (EC 5.3.3.8). Genes: EHHADH (A0A8I3Q412)
  a (3S)-3-hydroxyacyl-CoA + NAD(+) = a 3-oxoacyl-CoA + NADH + H(+) [RHEA:22432]
  a 4-saturated-(3S)-3-hydroxyacyl-CoA = a (3E)-enoyl-CoA + H2O [RHEA:20724]
  a (3E)-enoyl-CoA = a 4-saturated (2E)-enoyl-CoA [RHEA:45228]
  a (3Z)-enoyl-CoA = a 4-saturated (2E)-enoyl-CoA [RHEA:45900]
  (3S)-hydroxyhexadecanoyl-CoA + NAD(+) = 3-oxohexadecanoyl-CoA + NADH + H(+) [RHEA:31159]
  (3S)-hydroxyhexanoyl-CoA = (2E)-hexenoyl-CoA + H2O [RHEA:30547]
  (3S)-hydroxydecanoyl-CoA = (2E)-decenoyl-CoA + H2O [RHEA:31191]
  (3S)-hydroxydecanoyl-CoA + NAD(+) = 3-oxodecanoyl-CoA + NADH + H(+) [RHEA:31187]
  (3E)-decenoyl-CoA = (2E)-decenoyl-CoA [RHEA:45752]
  (3E)-hexenoyl-CoA = (2E)-hexenoyl-CoA [RHEA:45736]
  (3S)-hydroxyhexadecanoyl-CoA = (2E)-hexadecenoyl-CoA + H2O [RHEA:31163]
  (3E,5Z)-octadienoyl-CoA = (2E,5Z)-octadienoyl-CoA [RHEA:49932]
  (3Z)-hexenoyl-CoA = (2E)-hexenoyl-CoA [RHEA:45748]
  (3E,5Z)-tetradecadienoyl-CoA = (2E,5Z)-tetradecadienoyl-CoA [RHEA:47464]
  (2E)-hexadecenedioyl-CoA + H2O = (3S)-hydroxyhexadecanedioyl-CoA [RHEA:40259]
  (3S)-hydroxyhexadecanedioyl-CoA + NAD(+) = 3-oxohexadecanedioyl-CoA + NADH + H(+) [RHEA:40267]
  (2S,3S)-3-hydroxy-2-methylbutanoyl-CoA = (2E)-2-methylbut-2-enoyl-CoA + H2O [RHEA:31119]
Member: enoyl-CoA hydratase 2 (EC 4.2.1.119); (3R)-hydroxyacyl-CoA dehydrogenase (EC 1.1.1.n12); 3alpha,7alpha,12alpha-trihydroxy-5beta-cholest-24-enoyl-CoA hydratase (EC 4.2.1.107). Genes: HSD17B4 (A0A8I3N3S5)
  a (3R)-3-hydroxyacyl-CoA = a (2E)-enoyl-CoA + H2O [RHEA:26526]
  a (3R)-3-hydroxyacyl-CoA + NAD(+) = a 3-oxoacyl-CoA + NADH + H(+) [RHEA:32711]
  (3R)-hydroxyoctanoyl-CoA + NAD(+) = 3-oxooctanoyl-CoA + NADH + H(+) [RHEA:40191]
  (3R)-hydroxyhexadecanedioyl-CoA + NAD(+) = 3-oxohexadecanedioyl-CoA + NADH + H(+) [RHEA:40263]
  (3R)-3-hydroxydecanoyl-CoA + NAD(+) = 3-oxodecanoyl-CoA + NADH + H(+) [RHEA:45832]
  (3R)-hydroxyhexadecanoyl-CoA = (2E)-hexadecenoyl-CoA + H2O [RHEA:39159]
  (24R,25R)-3alpha,7alpha,12alpha,24-tetrahydroxy-5beta-cholestan-26-oyl-CoA = (24E)-3alpha,7alpha,12alpha-trihydroxy-5beta-cholest-24-en-26-oyl-CoA + H2O [RHEA:18933]
  (2E)-hexadecenedioyl-CoA + H2O = (3R)-hydroxyhexadecanedioyl-CoA [RHEA:40255]
  (24R,25R)-3alpha,7alpha,12alpha,24-tetrahydroxy-5beta-cholestan-26-oyl-CoA + NAD(+) = 3alpha,7alpha,12alpha-trihydroxy-24-oxo-5beta-cholestan-26-oyl-CoA + NADH + H(+) [RHEA:47088]
  (3R)-hydroxyhexadecanoyl-CoA + NAD(+) = 3-oxohexadecanoyl-CoA + NADH + H(+) [RHEA:40243]
  (2E)-octenoyl-CoA + H2O = (3R)-hydroxyoctanoyl-CoA [RHEA:40187]
  (3R)-3-hydroxydecanoyl-CoA = (2E)-decenoyl-CoA + H2O [RHEA:45992]
Member: enoyl-CoA hydratase 2 (EC 4.2.1.119); (3R)-hydroxyacyl-CoA dehydrogenase (EC 1.1.1.n12); 3alpha,7alpha,12alpha-trihydroxy-5beta-cholest-24-enoyl-CoA hydratase (EC 4.2.1.107). Genes: HSD17B4 (A0A8I3MYU6)
  a (3R)-3-hydroxyacyl-CoA = a (2E)-enoyl-CoA + H2O [RHEA:26526]
  a (3R)-3-hydroxyacyl-CoA + NAD(+) = a 3-oxoacyl-CoA + NADH + H(+) [RHEA:32711]
  (3R)-hydroxyhexadecanedioyl-CoA + NAD(+) = 3-oxohexadecanedioyl-CoA + NADH + H(+) [RHEA:40263]
  (24R,25R)-3alpha,7alpha,12alpha,24-tetrahydroxy-5beta-cholestan-26-oyl-CoA = (24E)-3alpha,7alpha,12alpha-trihydroxy-5beta-cholest-24-en-26-oyl-CoA + H2O [RHEA:18933]
  (3R)-3-hydroxydecanoyl-CoA = (2E)-decenoyl-CoA + H2O [RHEA:45992]
  (2E)-hexadecenedioyl-CoA + H2O = (3R)-hydroxyhexadecanedioyl-CoA [RHEA:40255]
  (24R,25R)-3alpha,7alpha,12alpha,24-tetrahydroxy-5beta-cholestan-26-oyl-CoA + NAD(+) = 3alpha,7alpha,12alpha-trihydroxy-24-oxo-5beta-cholestan-26-oyl-CoA + NADH + H(+) [RHEA:47088]
  (3R)-3-hydroxydecanoyl-CoA + NAD(+) = 3-oxodecanoyl-CoA + NADH + H(+) [RHEA:45832]
  (2E)-octenoyl-CoA + H2O = (3R)-hydroxyoctanoyl-CoA [RHEA:40187]
  (3R)-hydroxyhexadecanoyl-CoA = (2E)-hexadecenoyl-CoA + H2O [RHEA:39159]
  (3R)-hydroxyoctanoyl-CoA + NAD(+) = 3-oxooctanoyl-CoA + NADH + H(+) [RHEA:40191]
  (3R)-hydroxyhexadecanoyl-CoA + NAD(+) = 3-oxohexadecanoyl-CoA + NADH + H(+) [RHEA:40243]
Member: enoyl-CoA hydratase 2 (EC 4.2.1.119); (3R)-hydroxyacyl-CoA dehydrogenase (EC 1.1.1.n12); 3alpha,7alpha,12alpha-trihydroxy-5beta-cholest-24-enoyl-CoA hydratase (EC 4.2.1.107). Genes: HSD17B4 (A0A8I3N3X9)
  a (3R)-3-hydroxyacyl-CoA = a (2E)-enoyl-CoA + H2O [RHEA:26526]
  a (3R)-3-hydroxyacyl-CoA + NAD(+) = a 3-oxoacyl-CoA + NADH + H(+) [RHEA:32711]
  (3R)-3-hydroxydecanoyl-CoA = (2E)-decenoyl-CoA + H2O [RHEA:45992]
  (3R)-hydroxyhexadecanoyl-CoA + NAD(+) = 3-oxohexadecanoyl-CoA + NADH + H(+) [RHEA:40243]
  (24R,25R)-3alpha,7alpha,12alpha,24-tetrahydroxy-5beta-cholestan-26-oyl-CoA + NAD(+) = 3alpha,7alpha,12alpha-trihydroxy-24-oxo-5beta-cholestan-26-oyl-CoA + NADH + H(+) [RHEA:47088]
  (3R)-hydroxyhexadecanoyl-CoA = (2E)-hexadecenoyl-CoA + H2O [RHEA:39159]
  (2E)-octenoyl-CoA + H2O = (3R)-hydroxyoctanoyl-CoA [RHEA:40187]
  (3R)-3-hydroxydecanoyl-CoA + NAD(+) = 3-oxodecanoyl-CoA + NADH + H(+) [RHEA:45832]
  (2E)-hexadecenedioyl-CoA + H2O = (3R)-hydroxyhexadecanedioyl-CoA [RHEA:40255]
  (3R)-hydroxyoctanoyl-CoA + NAD(+) = 3-oxooctanoyl-CoA + NADH + H(+) [RHEA:40191]
  (24R,25R)-3alpha,7alpha,12alpha,24-tetrahydroxy-5beta-cholestan-26-oyl-CoA = (24E)-3alpha,7alpha,12alpha-trihydroxy-5beta-cholest-24-en-26-oyl-CoA + H2O [RHEA:18933]
  (3R)-hydroxyhexadecanedioyl-CoA + NAD(+) = 3-oxohexadecanedioyl-CoA + NADH + H(+) [RHEA:40263]
Member: enoyl-CoA hydratase 2 (EC 4.2.1.119); (3R)-hydroxyacyl-CoA dehydrogenase (EC 1.1.1.n12); 3alpha,7alpha,12alpha-trihydroxy-5beta-cholest-24-enoyl-CoA hydratase (EC 4.2.1.107). Genes: HSD17B4 (A0A8I3MVC0)
  a (3R)-3-hydroxyacyl-CoA = a (2E)-enoyl-CoA + H2O [RHEA:26526]
  a (3R)-3-hydroxyacyl-CoA + NAD(+) = a 3-oxoacyl-CoA + NADH + H(+) [RHEA:32711]
  (24R,25R)-3alpha,7alpha,12alpha,24-tetrahydroxy-5beta-cholestan-26-oyl-CoA + NAD(+) = 3alpha,7alpha,12alpha-trihydroxy-24-oxo-5beta-cholestan-26-oyl-CoA + NADH + H(+) [RHEA:47088]
  (3R)-hydroxyhexadecanoyl-CoA = (2E)-hexadecenoyl-CoA + H2O [RHEA:39159]
  (3R)-3-hydroxydecanoyl-CoA = (2E)-decenoyl-CoA + H2O [RHEA:45992]
  (3R)-hydroxyoctanoyl-CoA + NAD(+) = 3-oxooctanoyl-CoA + NADH + H(+) [RHEA:40191]
  (2E)-octenoyl-CoA + H2O = (3R)-hydroxyoctanoyl-CoA [RHEA:40187]
  (3R)-hydroxyhexadecanoyl-CoA + NAD(+) = 3-oxohexadecanoyl-CoA + NADH + H(+) [RHEA:40243]
  (3R)-3-hydroxydecanoyl-CoA + NAD(+) = 3-oxodecanoyl-CoA + NADH + H(+) [RHEA:45832]
  (2E)-hexadecenedioyl-CoA + H2O = (3R)-hydroxyhexadecanedioyl-CoA [RHEA:40255]
  (3R)-hydroxyhexadecanedioyl-CoA + NAD(+) = 3-oxohexadecanedioyl-CoA + NADH + H(+) [RHEA:40263]
  (24R,25R)-3alpha,7alpha,12alpha,24-tetrahydroxy-5beta-cholestan-26-oyl-CoA = (24E)-3alpha,7alpha,12alpha-trihydroxy-5beta-cholest-24-en-26-oyl-CoA + H2O [RHEA:18933]
Member. Genes: CPT1 (Q8SPX5)
  4,8-dimethylnonanoyl-CoA + (R)-carnitine = O-4,8-dimethylnonanoyl-(R)-carnitine + CoA [RHEA:44860]
Member. Genes: LOC119876011 (A0A8I3RTV7)
  (3E,5Z)-octadienoyl-CoA = (2E,4E)-octadienoyl-CoA [RHEA:45244]
  (3E,5Z,8Z,11Z,14Z)-eicosapentaenoyl-CoA = (2E,4E,8Z,11Z,14Z)-eicosapentaenoyl-CoA [RHEA:45224]
Other members. Genes: CPT1C (A0A8I3PJK0)
